Phytohormone action > signalling peptides > NCRP (non-cysteine-rich-peptide) category > TDL-peptide activity > TDL-precursor polypeptide
Lactuca sativa, MapMan bin assignment (PLAZA 5.0)

Identifier: 11.10.1.7.1
Parent bin: Phytohormone action > signalling peptides > NCRP (non-cysteine-rich-peptide) category > TDL-peptide activity

Genes assigned to this bin (3):
- Lsat_1_v5_gn_1_41040
- Lsat_1_v5_gn_4_82020
- Lsat_1_v5_gn_7_14040
